# Nicotinate and nicotinamide metabolism - Amycolatopsis sp. YIM 10
KEGG pathway amyy00760
Organism: Amycolatopsis sp. YIM 10 (Prokaryotes > Bacteria > Actinomycetota > Amycolatopsis)
Genes are placed on KEGG's reference pathway by orthology. The organism may not use every step.
Class: Metabolism > Metabolism of cofactors and vitamins

[NAD biosynthesis, aspartate => quinolinate => NAD (module M00115, complete in this genome)]
(1) L-Aspartate => Iminoaspartate. L-Aspartate + Oxygen <=> Iminoaspartate + Hydrogen peroxide (R00481, EC 1.4.3.16). Catalysed by L-aspartate oxidase: nadB (YIM_12490).
(2) Iminoaspartate => Quinolinate. Quinolinate + 2 H2O + Orthophosphate <=> Iminoaspartate + Glycerone phosphate (R04292, EC 2.5.1.72). Catalysed by quinolinate synthase: nadA (YIM_12485).
(3) Quinolinate => Nicotinate D-ribonucleotide. Nicotinate D-ribonucleotide + Diphosphate + CO2 <=> Quinolinate + 5-Phospho-alpha-D-ribose 1-diphosphate (R03348, EC 2.4.2.19). Catalysed by nicotinate-nucleotide pyrophosphorylase (carboxylating): nadC (YIM_12495).
(4) Nicotinate D-ribonucleotide <=> Deamino-NAD+. ATP + Nicotinate D-ribonucleotide <=> Diphosphate + Deamino-NAD+ (R03005, EC 2.7.7.18). Catalysed by nicotinate-nucleotide adenylyltransferase: nadD (YIM_38535).
(5) Deamino-NAD+ => NAD+. ATP + Deamino-NAD+ + L-Glutamine + H2O <=> AMP + Diphosphate + NAD+ + L-Glutamate (R00257, EC 6.3.5.1). Catalysed by NAD+ synthase (glutamine-hydrolysing): nadE (YIM_06550).

[Nicotinate degradation, nicotinate => fumarate (module M00622, partly present)]
(1) Nicotinate => 6-Hydroxynicotinate. Reaction R09473. No gene is listed for this step.
(2) 6-Hydroxynicotinate => 2,5-Dihydroxypyridine. Reaction R08764. No gene is listed for this step.
(3) 2,5-Dihydroxypyridine => N-Formylmaleamic acid. 2,5-Dihydroxypyridine + Oxygen <=> N-Formylmaleamic acid (R09125, EC 1.13.11.9). Catalysed by 2,5-dihydroxypyridine 5,6-dioxygenase: nicX (YIM_29130).
(4) N-Formylmaleamic acid => Maleamate. N-Formylmaleamic acid + H2O <=> Maleamate + Formate (R09126, EC 3.5.1.106). Catalysed by N-formylmaleamate deformylase: nicD (YIM_29085).
(5) Maleamate => Maleic acid. Maleic acid + Ammonia <=> Maleamate + H2O (R03540, EC 3.5.1.107). Catalysed by maleamate amidohydrolase: nicF1 (YIM_29090).
(6) Maleic acid <=> Fumarate (R01087, EC 5.2.1.1). Catalysed by maleate isomerase: maiA1 (YIM_06000), maiA2 (YIM_29125).

[Further reactions]
* Succinate semialdehyde => Succinate. Succinate semialdehyde + NAD+ + H2O <=> Succinate + NADH + H+ (R00713, EC 1.2.1.16). Catalysed by succinate-semialdehyde dehydrogenase / glutarate-semialdehyde dehydrogenase: gabD2 (YIM_14235), gabD1 (YIM_05975), gabD4 (YIM_21595), gabD5 (YIM_22015).
* Succinate semialdehyde => Succinate. Succinate semialdehyde + NADP+ + H2O <=> Succinate + NADPH + H+ (R00714, EC 1.2.1.16, 1.2.1.79). Catalysed by succinate-semialdehyde dehydrogenase / glutarate-semialdehyde dehydrogenase: gabD2, gabD1, gabD4, gabD5.
* Nicotinate D-ribonucleotide <=> Nicotinate. Nicotinate D-ribonucleotide + Diphosphate + ADP + Orthophosphate <=> Nicotinate + 5-Phospho-alpha-D-ribose 1-diphosphate + ATP + H2O + H+ (R01724, EC 6.3.4.21). Catalysed by nicotinate phosphoribosyltransferase: pncB1 (YIM_41700).
* Nicotinate D-ribonucleotide => Nicotinate D-ribonucleoside. Nicotinate D-ribonucleotide + H2O <=> Nicotinate D-ribonucleoside + Orthophosphate (R03346, EC 3.1.3.5). Catalysed by 5'-nucleotidase: yhcR (YIM_47120); 5'-nucleotidase: nagD (YIM_03570); 5'/3'-nucleotidase: surE (YIM_18600).
* Nicotinate D-ribonucleoside <=> Nicotinate. Nicotinate D-ribonucleoside + Orthophosphate <=> Nicotinate + alpha-D-Ribose 1-phosphate + H+ (R02295, EC 2.4.2.1). Catalysed by purine-nucleoside phosphorylase: punA (YIM_43090).
* Deamino-NAD+ => Nicotinate D-ribonucleotide. Deamino-NAD+ + H2O <=> AMP + Nicotinate D-ribonucleotide (R03004, EC 3.6.1.22). Catalysed by NAD+ diphosphatase: nudC (YIM_42010).
* Nicotinamide => Nicotinate. Nicotinamide + H2O <=> Nicotinate + Ammonia (R01268, EC 3.5.1.19). Catalysed by nicotinamidase/pyrazinamidase: nicF2 (YIM_41705), rutB (YIM_19845).
* NAD+ => Nicotinamide D-ribonucleotide. NAD+ + H2O <=> AMP + Nicotinamide D-ribonucleotide (R00103, EC 3.6.1.22). Catalysed by NAD+ diphosphatase: nudC.
* Nicotinamide D-ribonucleotide <=> NAD+. ATP + Nicotinamide D-ribonucleotide <=> Diphosphate + NAD+ (R00137, EC 2.7.7.18). Catalysed by nicotinate-nucleotide adenylyltransferase: nadD.
* NAD+ => NADP+. ATP + NAD+ <=> ADP + NADP+ (R00104, EC 2.7.1.23). Catalysed by NAD+ kinase: ppnK (YIM_31395).
* NAD+ <=> NADP+. NADPH + NAD+ <=> NADP+ + NADH (R00112, EC 1.6.1.1). Catalysed by NAD(P) transhydrogenase: sthA (YIM_38475).
* NAD+ <=> NADP+. NADPH + NAD+ + H+ <=> NADP+ + NADH + H+ (R13176, EC 7.1.1.1). Catalysed by proton-translocating NAD(P)+ transhydrogenase subunit alpha: pntAA (YIM_11930), pntA (YIM_11935); proton-translocating NAD(P)+ transhydrogenase subunit beta: pntB (YIM_11940).
* Nicotinamide D-ribonucleotide => Nicotinate D-ribonucleotide. Nicotinamide D-ribonucleotide + H2O <=> Nicotinate D-ribonucleotide + Ammonia (R02322, EC 3.5.1.42). Catalysed by nicotinamide-nucleotide amidase: cinA (YIM_35755).
* Nicotinamide D-ribonucleotide => Nicotinamide-beta-riboside. Nicotinamide D-ribonucleotide + H2O <=> Nicotinamide-beta-riboside + Orthophosphate (R02323, EC 3.1.3.5). Catalysed by 5'-nucleotidase: yhcR; 5'-nucleotidase: nagD; 5'/3'-nucleotidase: surE.
* Nicotinamide-beta-riboside <=> Nicotinamide. Nicotinamide-beta-riboside + Orthophosphate <=> Nicotinamide + alpha-D-Ribose 1-phosphate (R02294, EC 2.4.2.1). Catalysed by purine-nucleoside phosphorylase: punA.

[Modules complete in this genome]
* NAD biosynthesis, aspartate => quinolinate => NAD (M00115)
